L-lysine degradation via saccharopine pathway in Daphnia lumholtzi

Class: Amino-acid degradation. Proteins placed by automatic annotation (unreviewed entries).

Sub-pathway: glutaryl-CoA from L-lysine
Step 1 of 6: saccharopine dehydrogenase (NADP(+), L-lysine-forming) (EC 1.5.1.8); saccharopine dehydrogenase (NAD(+), L-glutamate-forming) (EC 1.5.1.9). Genes: EOG090X0141 (A0A4Y7MCD1)
  L-saccharopine + NADP(+) + H2O = L-lysine + 2-oxoglutarate + NADPH + H(+) [RHEA:19373]
  L-saccharopine + NAD(+) + H2O = (S)-2-amino-6-oxohexanoate + L-glutamate + NADH + H(+) [RHEA:24520]
Step 1 of 6: saccharopine dehydrogenase (NAD(+), L-glutamate-forming) (EC 1.5.1.9); saccharopine dehydrogenase (NADP(+), L-lysine-forming) (EC 1.5.1.8). Genes: EOG090X0141 (A0A4Y7MAG5)
  L-saccharopine + NAD(+) + H2O = (S)-2-amino-6-oxohexanoate + L-glutamate + NADH + H(+) [RHEA:24520]
  L-saccharopine + NADP(+) + H2O = L-lysine + 2-oxoglutarate + NADPH + H(+) [RHEA:19373]
